Organism: Richelia sinica FACHB-800 FACHB 800, genome GCF_019056575.1 (Cyanobacteriota); 13 of 15 orthologous groups of one pathway present.

- NuoB, NADH:ubiquinone oxidoreductase 20 kD subunit (chain B) or related Fe-S oxidoreductase (COG0377; EC 7.1.1.2): B6N60_RS02085 (WP_190600978.1, 245 aa)
  a ubiquinone + NADH + 5 H(+)(in) = a ubiquinol + NAD(+) + 4 H(+)(out)
- NuoD, NADH:ubiquinone oxidoreductase 49 kD subunit (chain D) (COG0649; EC 7.1.1.2): B6N60_RS02200 (WP_190600998.1, 394 aa)
  a ubiquinone + NADH + 5 H(+)(in) = a ubiquinol + NAD(+) + 4 H(+)(out)
- NuoA, NADH:ubiquinone oxidoreductase subunit 3 (chain A) (COG0838; EC 7.1.1.2): B6N60_RS02090 (WP_190600979.1, 120 aa)
  a ubiquinone + NADH + 5 H(+)(in) = a ubiquinol + NAD(+) + 4 H(+)(out)
- NuoJ, NADH:ubiquinone oxidoreductase subunit 6 (chain J) (COG0839; EC 7.1.1.2): B6N60_RS05985 (WP_190601811.1, 206 aa)
  a ubiquinone + NADH + 5 H(+)(in) = a ubiquinol + NAD(+) + 4 H(+)(out)
- NuoC, NADH:ubiquinone oxidoreductase 27 kD subunit (chain C) (COG0852; EC 7.1.1.2): B6N60_RS02080 (WP_269468936.1, 174 aa)
  a ubiquinone + NADH + 5 H(+)(in) = a ubiquinol + NAD(+) + 4 H(+)(out)
- NuoH, NADH:ubiquinone oxidoreductase subunit 1 (chain H) (COG1005; EC 7.1.1.2): B6N60_RS05995 (WP_190601809.1, 372 aa)
  a ubiquinone + NADH + 5 H(+)(in) = a ubiquinol + NAD(+) + 4 H(+)(out)
- NuoN, NADH:ubiquinone oxidoreductase subunit 2 (chain N) (COG1007; EC 7.1.1.2): B6N60_RS07485 (WP_190606961.1, 520 aa)
  a ubiquinone + NADH + 5 H(+)(in) = a ubiquinol + NAD(+) + 4 H(+)(out)
- NuoM, NADH:ubiquinone oxidoreductase subunit 4 (chain M) (COG1008; EC 7.1.1.2): B6N60_RS03440 (WP_190601216.1, 537 aa), B6N60_RS09320 (WP_190607497.1, 507 aa), B6N60_RS11050 (WP_190604658.1, 524 aa), B6N60_RS13860 (WP_199317699.1, 560 aa), B6N60_RS14075 (WP_190601296.1, 500 aa)
  a ubiquinone + NADH + 5 H(+)(in) = a ubiquinol + NAD(+) + 4 H(+)(out)
- NuoL, Membrane H+-translocase/NADH:ubiquinone oxidoreductase subunit 5 (chain L)/Multisubunit Na+/H+ antiporter, MnhA subunit (COG1009; EC 7.1.1.2): B6N60_RS09325 (WP_190607441.1, 618 aa), B6N60_RS14070 (WP_190601295.1, 619 aa), B6N60_RS18155 (WP_190607570.1, 694 aa)
  a ubiquinone + NADH + 5 H(+)(in) = a ubiquinol + NAD(+) + 4 H(+)(out)
- NuoG, NADH dehydrogenase/NADH:ubiquinone oxidoreductase 75 kD subunit (chain G) (COG1034; EC 7.1.1.2): B6N60_RS13085 (WP_190607383.1, 238 aa)
  a ubiquinone + NADH + 5 H(+)(in) = a ubiquinol + NAD(+) + 4 H(+)(out)
- NuoI, Formate hydrogenlyase subunit 6/NADH:ubiquinone oxidoreductase 23 kD subunit (chain I) (COG1143; EC 7.1.1.2): B6N60_RS05990 (WP_190601810.1, 193 aa), B6N60_RS07740 (WP_190607982.1, 134 aa), B6N60_RS08885 (WP_190603556.1, 75 aa), B6N60_RS20200 (WP_190605755.1, 115 aa), B6N60_RS22650 (WP_190606378.1, 197 aa)
  a ubiquinone + NADH + 5 H(+)(in) = a ubiquinol + NAD(+) + 4 H(+)(out)
- NuoF, NADH:ubiquinone oxidoreductase, NADH-binding 51 kD subunit (chain F) (COG1894; EC 7.1.1.2): B6N60_RS13080 (WP_190607385.1, 533 aa)
  a ubiquinone + NADH + 5 H(+)(in) = a ubiquinol + NAD(+) + 4 H(+)(out)
- NuoE, NADH:ubiquinone oxidoreductase 24 kD subunit (chain E) (COG1905; EC 7.1.1.2): B6N60_RS13075 (WP_190607387.1, 170 aa), B6N60_RS13080 (WP_190607385.1, 533 aa), B6N60_RS20120 (WP_190605135.1, 179 aa), B6N60_RS23110 (WP_190602015.1, 210 aa)
  a ubiquinone + NADH + 5 H(+)(in) = a ubiquinol + NAD(+) + 4 H(+)(out)
Not found in this genome: NuoK (COG0713), NDUFA12 (COG3761)

Pathway or system: NADH dehydrogenase.
